Regulon: PK21510.1 targets (part 1 of 3)
Species: Cannabis sativa
Database: PlantRegMap
Method: promoter scan with the factor's binding motif, no further support

Genes with the motif in their promoter (5819):
PK22814.1, PK22718.1_2, PK17350.1_2, PK13578.1_2, PK24554.1, PK00010.1, PK13447.1_3, PK05228.2, PK04061.1_5, PK21684.1, PK28797.1, PK05526.2_2, PK24571.2, PK01733.3_3, PK26460.1, PK07408.1, PK27471.1, PK09454.1_2, PK27421.1, PK12769.2_2, PK26124.1, PK02928.1, PK20025.1_2, PK24653.1, PK15117.2,
PK14806.1, PK01816.1_2, PK04266.1_3, PK00280.2_2, PK02957.1_9, PK13244.1, PK07890.1_2, PK10192.3_3, PK06086.1_2, PK10032.1, PK11032.1, PK00173.20_2, PK14970.1, PK24108.1_5, PK20820.1_3, PK26237.1, PK25386.1_2, PK14283.1_4, PK15455.1, PK18969.1, PK12363.1_2, PK12349.1, PK15059.1_2, PK13994.1, PK10872.2,
PK04430.2, PK18444.3, PK16761.4, PK02768.1_3, PK09825.1, PK03370.2, PK14684.4_2, PK23897.1_2, PK03571.1_4, PK29448.1_4, PK02980.3, PK11269.1, PK10944.2, PK12304.1_2, PK10865.2, PK09180.1_2, PK23572.1, PK28830.1_2, PK18318.1_4, PK18364.1, PK26090.1, PK09987.1, PK04758.1, PK14002.1, PK09590.1_2,
PK01495.1, PK20342.1_2, PK11414.1_2, PK05288.1, PK04242.3, PK27660.1, PK03557.2_2, PK18494.1, PK16897.5, PK22602.1, PK29010.1, PK22088.1_6, PK18672.2, PK24021.1_2, PK09075.1, PK01613.2, PK14791.2_2, PK23663.1_2, PK26590.1, PK01146.3_2, PK24605.1, PK05985.1_4, PK24605.1_3, PK14823.1, PK00423.2,
PK17802.1, PK16852.1_2, PK22731.1, PK01684.2, PK06930.1_2, PK11801.1_5, PK07896.2, PK04694.2, PK25758.1_2, PK09783.1_4, PK17369.9_5, PK06455.1, PK19849.3_3, PK20948.1_2, PK04753.1, PK09270.1, PK15831.1_6, PK27263.1_3, PK21598.2, PK09608.1_3, PK05278.1_2, PK07609.1, PK16448.2_4, PK07362.1, PK24784.1,
PK03074.1_2, PK23721.1, PK13799.2_3, PK24444.1, PK05843.1_4, PK00301.1, PK11367.1, PK25578.1, PK19726.1, PK12234.1, PK13111.1_2, PK22249.1, PK10617.1_2, PK22628.1, PK18840.1, PK19324.1_2, PK16249.3, PK23208.1, PK14585.1_2, PK15652.1, PK25363.1_4, PK07282.2, PK09997.2_2, PK24210.1_4, PK03049.2_2,
PK02497.2, PK14112.1, PK18965.2_3, PK11947.1, PK14906.1_45, PK25898.1, PK28225.1_3, PK11737.1, PK06612.3_4, PK16783.1, PK19656.1, PK08422.1_2, PK25296.2_2, PK03035.1, PK02289.1_2, PK11801.6_2, PK10528.1, PK14052.1, PK17702.1_2, PK05403.2, PK09335.2_2, PK10475.1, PK00260.1_123, PK07598.1, PK25804.2,
PK25469.1, PK24829.1, PK19026.1_2, PK12143.1, PK10892.1, PK00598.1, PK22251.1, PK15786.1, PK05323.1, PK24968.1_4, PK17339.1, PK03829.1, PK02838.2_2, PK01134.2, PK27070.1_537, PK00976.2, PK20395.1, PK04408.1_2, PK03454.1_4, PK23016.1_2, PK19035.1_5, PK28333.1_2, PK23932.1, PK19173.3_47, PK12268.1_4,
PK21180.1, PK23602.1_2, PK19461.1, PK05040.1, PK09845.2_3, PK02611.9_4, PK18076.1, PK07700.1_3, PK18406.2, PK12857.1, PK01013.1_4, PK01762.1, PK25834.1_21, PK25646.1_2, PK11945.1_3, PK10953.3_2, PK28395.1_2, PK06402.1, PK29306.1_2, PK04129.2_3, PK09057.1_3, PK05220.1, PK15611.1, PK02720.1, PK11657.1_2,
PK26006.1_2, PK06693.1_2, PK13567.1, PK02742.1_2, PK08424.2_3, PK26485.1, PK27662.2_2, PK17437.1, PK13958.1, PK21251.1, PK06779.4, PK24430.1, PK09857.1_4, PK20392.1_2, PK25190.1, PK20582.1_2, PK02683.1_2, PK04417.3, PK23456.1_6, PK11855.1, PK13692.3_7, PK06993.1_2, PK20168.1, PK22998.1_2, PK12041.1,
PK20492.1, PK03237.1, PK16702.1, PK13346.1_6, PK15023.1, PK06515.7, PK26352.1_2, PK28183.1, PK28834.1, PK08645.1, PK28171.1, PK10312.1, PK05612.5, PK19310.1, PK22050.1_3, PK19179.1_3, PK10905.1_4, PK17299.1_6, PK26095.1, PK09157.1_2, PK20040.1_3, PK13660.1, PK23023.1_2, PK03399.1_3, PK16506.1_9,
PK19588.1_2, PK03058.3_4, PK17840.1, PK09564.2, PK20550.1, PK07310.1, PK21474.2, PK22729.1, PK28755.1_4, PK20433.1_3, PK06959.1, PK11930.1, PK08538.1, PK10632.1_2, PK09072.1_2, PK09315.2, PK00144.1_2, PK24594.1, PK01051.2, PK23409.1_2, PK17428.1_12, PK10437.1, PK02181.2, PK00334.1_3, PK21485.1,
PK01487.1_738, PK09107.1, PK29234.1_2, PK18371.1, PK26402.1_5, PK06420.1_3, PK18860.1_3, PK14116.1, PK02789.1_2, PK18460.1_2, PK28976.1, PK26618.1_3, PK14686.1, PK06693.3_4, PK10136.1_3, PK21257.1_3, PK25382.1, PK02987.4_252, PK21363.1, PK28502.1_3, PK20582.1_3, PK21129.1_3, PK05092.2_2, PK18816.1, PK13363.1,
PK02987.2_71, PK07058.1, PK27792.1_2, PK13532.2_4, PK02817.1_4, PK15564.1_3, PK14578.2, PK22178.1_3, PK01729.1, PK02838.4, PK01217.1, PK03074.1, PK10657.1, PK14283.1_5, PK28379.1, PK27263.1, PK15558.2, PK11279.1_3, PK15357.1_2, PK09430.1, PK18004.1_2, PK05145.1, PK19026.1, PK24351.1_2, PK19015.1,
PK27376.1, PK05270.1_2, PK08518.1, PK14202.1, PK20015.2, PK15030.1, PK22938.1_2, PK04455.3_2, PK07186.1_2, PK11632.1_2, PK17038.1, PK16688.1, PK12651.1_2, PK23062.1_3, PK19264.1_2, PK14931.1_2, PK19243.1, PK11854.1_2, PK05366.1_9, PK27071.1, PK09093.3_2, PK12893.2, PK10432.2, PK10983.21, PK08066.1_4,
PK05526.2_4, PK29733.1, PK21525.1, PK12313.1_2, PK25935.1_2, PK11669.1_2, PK13411.1_2, PK26027.1, PK04111.2, PK14581.2_3, PK26286.1_3, PK09235.1_3, PK29811.1_3, PK25462.1_2, PK22171.2, PK03744.4, PK06134.1_2, PK03915.2_2, PK21570.2, PK08448.1_3, PK20635.1, PK24619.1_2, PK16404.1, PK26322.1, PK20377.1,
PK28246.1, PK20359.1, PK24199.1_2, PK22649.1, PK18188.1, PK13431.1, PK04070.1_2, PK11197.1, PK11871.1, PK13688.1_2, PK11529.1, PK21329.1, PK03035.2, PK01377.2_8, PK25296.2, PK09454.1, PK07440.1, PK17973.1_3, PK00967.2_2, PK07894.1_3, PK11018.3_2, PK15462.4_2, PK22403.1_2, PK02480.2, PK18242.1_3,
PK06030.1, PK15136.1_3, PK09245.1, PK17112.1_4, PK03044.1, PK10604.3_2, PK03323.1, PK24802.1, PK27376.1_2, PK17539.3, PK20900.1, PK11597.1_3, PK23330.1, PK26090.1_2, PK10710.1_2, PK06261.1_3, PK03654.1, PK10433.3_2, PK25248.1_2, PK07138.1, PK16241.9_2, PK27754.1, PK22323.1, PK08027.3_2, PK15115.1,
PK02943.1_2, PK04442.1, PK22680.2, PK20617.1_5, PK16299.1_338, PK13915.1, PK14384.3, PK08130.2, PK16366.1_2, PK13985.9_2, PK15810.1_8, PK09672.2, PK21590.1, PK24675.1, PK05145.1_2, PK20805.1, PK02691.3_3, PK03209.3, PK04007.2, PK12889.1_2, PK13371.1_4, PK05598.2_2, PK11652.1_4, PK14149.1, PK06278.1,
PK12268.1, PK20492.1_2, PK09420.1, PK27995.1, PK01379.1, PK24921.1_3, PK23493.1_7, PK19992.2_3, PK20658.2, PK02928.1_2, PK08528.1, PK19476.1_3, PK04903.1, PK07896.1, PK24197.1_3, PK07585.1, PK12151.4, PK14922.1, PK11516.1, PK07440.2, PK02186.1, PK09442.1, PK01816.1, PK07408.1_2, PK05198.1,
PK13075.1_2, PK24545.1, PK03113.1_2, PK04092.1_2, PK23792.1, PK04117.1_2, PK19595.1_3, PK03892.1, PK14956.2_2, PK08488.1_2, PK03097.1, PK02035.1_5, PK17738.1, PK15834.1_3, PK17369.9_8, PK14476.1_2, PK26066.1_2, PK04430.1_4, PK01970.1_29, PK16299.1_294, PK09228.2_2, PK18296.1, PK07286.2, PK04191.1, PK16520.1,
PK05750.1, PK00372.1, PK25130.2, PK01719.1_3, PK05939.6, PK10377.2_5, PK18077.1, PK11132.1, PK07946.2, PK11927.1_2, PK07882.1_2, PK02033.2_2, PK22296.1_2, PK18429.1_2, PK01936.1, PK10620.2_2, PK18444.1, PK00275.2_3, PK20948.1_5, PK07561.1, PK20814.1_2, PK20212.1, PK14541.1, PK14031.1_2, PK03214.2,
PK03383.1, PK10188.1, PK10562.2_2, PK17816.1, PK06301.1, PK14916.1_3, PK03862.2, PK29770.1_2, PK04913.2_2, PK04659.1_5, PK03100.2_3, PK04857.1, PK20278.1, PK16768.1_2, PK22294.1, PK09207.1_4, PK27861.1, PK26555.1_3, PK21800.1, PK05366.2_4, PK27771.1_3, PK24746.1_3, PK07139.1, PK11421.1, PK12363.1,
PK29449.1_3, PK02602.1, PK17369.1_15, PK17196.1_2, PK12304.1_3, PK16061.1, PK24053.1, PK06574.1, PK00736.2_3, PK20729.1, PK10404.2_2, PK03273.1, PK12478.1_2, PK00102.2, PK03306.1, PK23068.1, PK04875.2_5, PK08506.1, PK12324.1, PK19604.1_2, PK11470.2_2, PK16423.1_3, PK19095.1_4, PK06147.1, PK07091.2,
PK24484.1, PK04840.1, PK09726.1_2, PK26936.1, PK15195.2_2, PK24508.1_3, PK23183.1, PK19007.1, PK14973.1, PK11516.1_2, PK16299.1_86, PK11876.2_2, PK01596.1, PK13982.1_2, PK04266.2_3, PK20383.1, PK16299.1_368, PK24859.1_2, PK19958.1_3, PK12849.1_3, PK04353.2, PK00871.1, PK28387.1, PK13698.1_3, PK02634.1,
PK23775.1, PK26251.1_2, PK09408.3_3, PK01269.5, PK15477.1, PK20063.1, PK08050.3, PK14495.1, PK10204.1, PK07341.1_2, PK23427.1, PK15482.1, PK20063.2, PK12275.6_3, PK22561.1, PK18570.1, PK22837.1_2, PK09192.1, PK11175.1, PK16403.1_3, PK00225.1, PK19337.1, PK17727.1_2, PK22870.1_3, PK06917.1,
PK06574.1_2, PK20909.1, PK10102.1, PK05866.2_2, PK02719.3_2, PK04815.1, PK05109.1_7, PK01326.1_2, PK17861.1, PK22477.1_2, PK07509.1, PK10101.1, PK01759.1, PK10407.1, PK18208.3, PK09653.4_2, PK21373.1_3, PK01013.1_3, PK11733.2_3, PK28406.1, PK18984.1, PK04246.1_2, PK16713.2_2, PK27824.1, PK05750.1_3,
PK03412.1, PK05497.1_2, PK07207.1, PK12961.1, PK01049.1_4, PK29197.1_2, PK01656.2_3, PK13827.2, PK21534.1_3, PK00463.1, PK25042.1_2, PK26543.1, PK08718.2, PK06420.1_4, PK17371.1, PK11502.3_2, PK16673.1, PK03070.1, PK01408.4, PK17016.1_2, PK15122.1_2, PK24663.1_2, PK02957.1_6, PK18021.1_2, PK13503.1_5,
PK27909.1, PK20329.1, PK03557.2, PK08523.1, PK11423.1_2, PK02586.1, PK10902.1_2, PK06135.1_2, PK09574.3, PK24167.1, PK11070.2_4, PK20659.1, PK11056.1, PK24762.1_2, PK03112.2_2, PK21644.2, PK29833.1_2, PK24605.1_11, PK14973.1_2, PK01867.1_2, PK08925.1, PK11335.1, PK09157.2_2, PK21411.1_2, PK16967.1,
PK19869.1_3, PK03862.1_4, PK18208.1_4, PK18487.1, PK20337.1_3, PK06588.2, PK24073.3_3, PK27218.1_4, PK06779.4_2, PK11565.2, PK25790.1, PK11742.1, PK17668.1_2, PK29362.1, PK06261.1_2, PK00895.1, PK19145.1_9, PK12407.1, PK24859.1, PK18465.1, PK11332.1_2, PK00801.1_2, PK07994.1, PK17369.1_71, PK09858.1,
PK11493.3_2, PK09892.2_2, PK16205.1, PK05513.1_3, PK08370.1, PK13816.1_2, PK06533.1_2, PK10041.1, PK07040.1_14, PK29420.1_2, PK08444.3, PK22310.1_2, PK16897.1_4, PK21570.3_2, PK23693.1, PK04774.1, PK14502.1_3, PK24197.1, PK11335.2_2, PK22342.1, PK00376.2, PK16299.1_204, PK21515.1_3, PK01680.1, PK12849.1,
PK22102.1, PK15455.1_2, PK19527.1_2, PK09997.2, PK17765.1, PK09511.1, PK29434.1_3, PK18994.1, PK02479.1, PK06411.1, PK09733.1_2, PK05186.1_3, PK00318.1, PK08089.1_3, PK04292.1, PK10784.1, PK24781.1_3, PK05538.3_2, PK02464.1_4, PK22784.1_2, PK04957.1, PK10056.1, PK05133.1_3, PK11261.1_2, PK16028.2_2,
PK18198.1, PK16839.1, PK20064.1, PK10468.1, PK06613.1, PK14345.1, PK17487.1, PK15600.1_4, PK06473.2, PK02802.1, PK00065.3, PK00478.1_3, PK03811.1_4, PK09717.1, PK12601.1, PK19150.1, PK06389.1, PK05276.1, PK12457.3, PK13628.2, PK26337.1, PK01080.1_2, PK08986.1, PK04336.2_2, PK02268.1,
PK08282.2_2, PK21201.1_3, PK06792.1_2, PK06364.2_4, PK22411.1_2, PK15838.1_3, PK18048.1, PK10122.2_3, PK19687.2, PK15100.1, PK14828.1, PK19267.1, PK13985.2, PK11414.1_3, PK11896.1, PK21788.1_5, PK14577.2, PK09590.1, PK13144.1, PK03847.1_2, PK02757.1, PK16497.1, PK15668.1_2, PK09763.1, PK24502.1,
PK26970.1_2, PK10944.2_2, PK08831.2, PK01831.1_3, PK27327.1_2, PK07373.1_4, PK09442.1_2, PK00869.2, PK14510.2, PK14909.1_2, PK19457.2, PK10992.2_2, PK21200.1_2, PK26801.1, PK01010.1_2, PK01175.1, PK11704.1_2, PK04919.1, PK10527.1, PK20228.1, PK27664.1_2, PK13065.1, PK03817.1_4, PK10102.1_3, PK25691.1_3,
PK16702.1_3, PK21591.1, PK11037.3_2, PK14308.1_2, PK29064.1_5, PK15279.2_3, PK00039.10, PK09654.1_4, PK15462.5_2, PK08630.1_3, PK08362.1, PK00128.3, PK17078.1, PK27826.1, PK20724.1, PK18208.1_2, PK26525.1, PK16213.2, PK03376.2, PK27706.1_2, PK14739.1_2, PK09901.1, PK15788.1, PK03171.3_3, PK14528.1_2,
PK19607.1, PK00367.2, PK20408.1_3, PK20597.1_4, PK10917.1, PK16724.1, PK17499.1, PK03814.2_2, PK01622.1_2, PK23621.1_2, PK28439.1, PK24659.1, PK04593.1, PK22566.1_2, PK24484.1_2, PK09675.1_2, PK21456.4, PK22939.1_2, PK26065.1, PK27833.1, PK26525.1_2, PK16299.1_259, PK10407.2, PK01401.1, PK09645.1,
PK29640.1_2, PK08370.1_2, PK12726.2, PK04300.1, PK05284.2, PK09009.1_2, PK28720.1, PK06419.1, PK08027.1_3, PK18266.1, PK12001.1_3, PK17862.1_2, PK25283.1, PK14497.2, PK27894.1, PK13582.3, PK16299.1_53, PK08165.1, PK07139.2, PK29861.1_3, PK04583.2, PK12651.2, PK06798.5, PK10032.1_6, PK22475.2,
PK14778.1_2, PK19173.3_61, PK01873.3, PK24746.1_2, PK23292.1, PK22198.1, PK14684.3, PK09320.1_2, PK23966.1_3, PK21719.1, PK18004.1, PK06093.1, PK26913.1_3, PK07758.1_3, PK15964.1_3, PK14265.1, PK14708.1_3, PK22326.1_2, PK22178.1_2, PK00849.1, PK11825.1_2, PK20587.1_6, PK15637.2, PK03423.1, PK06494.1_4,
PK28555.1, PK09744.1_3, PK09333.1, PK16457.2_6, PK13701.1, PK22512.1, PK11733.1, PK13714.1_2, PK02286.1_2, PK21865.1_3, PK08906.1, PK24758.1_2, PK19087.1_2, PK02534.1_3, PK01812.1, PK03655.2_2, PK06097.1, PK11452.2, PK13431.1_3, PK22588.1, PK08968.1, PK02152.1, PK12291.1_3, PK02083.2_2, PK08576.2,
PK21590.1_2, PK00260.1_154, PK05538.2_3, PK27646.1, PK22452.1_2, PK10411.1, PK08457.1, PK28108.1, PK27877.1_2, PK19026.2, PK05126.1, PK08268.2, PK02899.2, PK01228.5_4, PK20536.1, PK14505.1, PK17036.1, PK04936.1, PK02838.6, PK25354.1_2, PK28286.1, PK03182.1, PK11891.1, PK05249.3, PK15554.1_3,
PK20764.1_3, PK04417.2, PK16035.1_2, PK11011.1, PK05513.1, PK27183.1_3, PK21345.1_3, PK08085.1_3, PK14686.1_4, PK17369.1_19, PK16685.1, PK00908.1_2, PK21016.1, PK15248.1_2, PK27527.1, PK16809.1_4, PK18494.1_3, PK13497.1_3, PK21327.1, PK15831.1_3, PK14682.2_2, PK14553.1_2, PK08130.2_4, PK25834.1_70, PK07830.1,
PK11466.1, PK24792.1, PK11421.1_2, PK17728.1_4, PK08887.1_2, PK24002.1_2, PK18021.1, PK02054.1, PK06073.1, PK21781.1_4, PK03421.1, PK11414.2_2, PK16159.1_5, PK25101.1_2, PK26161.1, PK11915.1, PK13334.1_2, PK27574.1, PK03307.2_6, PK17040.1_2, PK07305.1_2, PK00300.1_3, PK15789.1, PK08129.1, PK04651.1,
PK12769.1, PK22458.1_3, PK06613.1_2, PK12007.4, PK02329.1_11, PK11014.1_3, PK01946.1_2, PK11597.1_2, PK07565.1, PK20365.1_2, PK17916.1, PK07970.1_2, PK20974.1, PK00066.1_2, PK11120.3, PK04297.2_3, PK08904.1, PK24940.1, PK22769.1, PK20560.1, PK15984.1, PK04890.2_2, PK01569.1, PK08191.1, PK29449.1_2,
PK17369.1_7, PK20881.1_2, PK23844.1, PK11908.3, PK16455.2, PK23555.1_2, PK02052.8, PK18600.1, PK04117.2_4, PK09334.2, PK16978.1_2, PK06661.1_2, PK13948.2, PK17369.1_2, PK05171.1, PK15873.1, PK09855.1_3, PK13868.2, PK13985.3, PK02464.1_3, PK00217.2, PK19521.1, PK04619.1_2, PK28775.1_3, PK20331.1,
PK29540.1, PK24933.1_2, PK17891.2, PK07378.1_3, PK02197.1, PK03657.1_3, PK02946.1_2, PK19113.1_2, PK17727.1, PK18267.1_2, PK03643.2, PK10561.1, PK09828.1, PK07704.1_2, PK05814.1, PK07450.1_2, PK08491.1_2, PK09518.1, PK06776.1_2, PK02151.1_2, PK15632.1_3, PK20096.1_3, PK05366.2_5, PK26497.1_3, PK10213.1_3,
PK03521.1, PK00925.1, PK00300.1_6, PK15239.1, PK02382.1_2, PK23299.1_32, PK10061.1_6, PK02237.1, PK12147.1_2, PK15649.1, PK04748.3, PK18700.1, PK20109.1, PK00463.1_2, PK05476.4, PK29525.1, PK10455.2, PK11018.1_36, PK11908.20, PK22641.1_2, PK25144.1, PK24688.1, PK04344.1, PK22897.1_2, PK02101.2,
PK26839.1, PK03861.2, PK07740.4_3, PK17519.2, PK07791.1, PK08153.3, PK22782.1_2, PK18375.1, PK27456.1, PK17357.1_2, PK09939.1_5, PK15665.2_3, PK17549.1, PK19551.1, PK20339.1, PK07168.1, PK10840.4, PK00173.4_2, PK21381.1_7, PK13320.1, PK02907.2, PK28531.1, PK02683.2, PK12651.1, PK01146.4_2,
PK14440.1_4, PK00275.3_2, PK26073.1_2, PK06294.3_2, PK23554.1_2, PK07661.1, PK05752.2, PK10696.1_3, PK10407.2_2, PK18324.1, PK28546.1, PK13102.3, PK21645.1, PK28227.1_2, PK10900.2_2, PK18889.1_2, PK03844.1, PK28239.1, PK09796.2, PK03362.1_2, PK21662.1, PK07782.1, PK09721.1_2, PK05270.1, PK12727.1_3,
PK18614.1, PK03744.1_3, PK03351.1, PK08992.1, PK11652.3, PK12994.1_2, PK06999.2_2, PK00736.1, PK19686.1_3, PK19457.1_2, PK03265.1, PK24916.1_2, PK20326.1_2, PK11613.1, PK23003.2_2, PK07050.1, PK19095.1_3, PK18476.1, PK07611.1, PK27070.1_349, PK03191.1, PK12552.1_2, PK04363.1, PK03929.1, PK06863.1,
PK18060.1, PK06607.2, PK18062.1, PK02376.1, PK22625.1, PK04458.1_2, PK26675.1_2, PK00592.1_3, PK22709.1_4, PK15319.1_2, PK06284.2, PK05094.5_2, PK25171.1_5, PK03660.1_2, PK06795.1_2, PK20894.1_2, PK11261.6, PK25085.1, PK00131.1_2, PK27320.1, PK11749.1, PK27731.1_2, PK19972.1, PK05101.2_2, PK00841.1,
PK16724.1_3, PK14275.2, PK02530.2_4, PK27383.1, PK04280.1_2, PK11478.1, PK23451.1_2, PK24513.1, PK03096.1_2, PK13898.1, PK24558.1, PK07168.1_2, PK14919.1, PK10583.1_2, PK03454.3_3, PK27920.1, PK13144.1_2, PK26076.1_2, PK23829.1_2, PK29420.1, PK28707.1, PK22243.1_2, PK02129.3, PK22709.1_2, PK14283.2_3,
PK13747.2_2, PK22449.1, PK06544.2, PK29503.1, PK09446.3_7, PK25419.1, PK06378.1, PK04485.1, PK00032.2_2, PK27616.1_2, PK11751.1_2, PK12105.1_2, PK28320.1, PK14638.1_5, PK01034.2, PK10598.1, PK14227.1_2, PK20881.2, PK27157.1_3, PK04659.1_6, PK07810.1, PK02424.1, PK12437.1_2, PK18544.1, PK02987.4_107,
PK07574.2, PK04061.1_3, PK24928.1, PK07295.1, PK07688.3_3, PK17369.1_8, PK07263.1_4, PK06906.1_3, PK04941.1_4, PK02635.1_3, PK11315.1, PK02987.4_227, PK21908.1, PK02611.9_3, PK10527.2, PK12140.1_3, PK11003.1_2, PK08138.1, PK01080.1, PK13336.1_4, PK11591.1_3, PK14956.1, PK10910.1_2, PK20630.1_2, PK15757.1,
PK09456.1_2, PK24109.1_2, PK18415.1_3, PK10584.2, PK29553.1, PK11011.1_2, PK10192.3, PK20389.1_2, PK22192.1_2, PK05539.1_2, PK03246.5, PK02802.3_2, PK00446.1_5, PK24590.1, PK02799.1_4, PK23110.1_3, PK05265.1_2, PK23814.1, PK22433.1_2, PK19439.2_2, PK25943.1_2, PK02782.1_2, PK25675.1, PK15076.1_5, PK09765.2,
PK26178.1_2, PK27595.1_2, PK27771.1_2, PK18860.2_6, PK24141.1, PK29364.1_2, PK07069.1_2, PK08935.4, PK03194.1, PK04007.2_2, PK07751.1_3, PK09628.1, PK03209.3_3, PK29646.1_2, PK22431.1, PK05814.1_2, PK21984.1, PK01690.1, PK00338.1_3, PK09532.1, PK10916.1, PK25733.1_2, PK17237.1, PK23493.1, PK00465.2,
PK00079.2, PK11212.1, PK05488.1, PK17954.1, PK10821.1_3, PK17369.1_33, PK20592.1, PK05474.1, PK18615.1, PK12994.2_2, PK23493.1_2, PK15886.2_2, PK11018.1_6, PK05366.1_7, PK08242.1, PK06122.1, PK08026.1, PK24830.1, PK10468.1_2, PK07133.1, PK05134.1, PK06702.2, PK17634.1, PK06693.1, PK00902.2_3,
PK12583.1, PK01045.4, PK13481.1_2, PK05366.1_2, PK11945.4_2, PK16138.1, PK28931.1_2, PK10238.1_4, PK06593.1, PK02294.1_2, PK05381.2, PK27015.1, PK25064.1_2, PK04461.1_2, PK11414.1, PK23493.1_8, PK20279.1_2, PK01277.2, PK08581.1, PK25737.1, PK05344.4, PK22008.1_2, PK11061.1_2, PK21313.1_2, PK03336.3_2,
PK06511.3, PK08157.2, PK01740.1, PK02083.2, PK24913.1_2, PK12210.1_2, PK22423.1_2, PK00173.7_2, PK02987.4_25, PK16354.1, PK02379.4, PK20412.1, PK11189.1, PK17561.1, PK16352.1_3, PK01402.1, PK26543.1_3, PK17376.1, PK11367.2, PK16977.1_3, PK18965.2_2, PK03149.2, PK15100.1_3, PK07708.1, PK09526.2,
PK05999.2, PK21180.1_3, PK18139.1_4, PK17241.2, PK12581.1, PK04577.1, PK09494.1, PK07350.1_5, PK02197.2, PK13799.2, PK06419.1_2, PK07958.1, PK01904.1_2, PK22998.1, PK04600.1, PK19216.1_2, PK02576.1_2, PK14765.2_2, PK08474.1, PK13560.9, PK13448.1, PK10784.2, PK21475.1, PK06515.6, PK11109.1_2,
PK27660.1_2, PK28788.1_2, PK12067.1, PK03221.1_4, PK08695.2, PK13906.1, PK26679.1, PK07040.2_3, PK29528.1, PK09447.1_3, PK25293.1_15, PK04492.3, PK04613.1, PK15705.1, PK01387.1_2, PK04822.1, PK08897.1, PK18816.1_2, PK01364.1_3, PK15744.1_4, PK13119.1, PK01813.1_5, PK01344.1, PK29168.1_2, PK29286.1,
PK04153.3, PK16933.1, PK23167.1, PK08027.1_2, PK01301.2, PK06153.2, PK19957.1, PK01719.1_4, PK03441.2, PK12534.1, PK10329.1_2, PK11070.1_3, PK16092.1, PK19561.1, PK03185.1_7, PK25455.1_3, PK25980.1_3, PK09995.1, PK14521.1, PK09155.2, PK24936.2, PK01622.1, PK24230.1, PK04595.1_4, PK20607.1,
PK06515.5, PK27410.1, PK18184.1, PK19095.1_2, PK25626.1_2, PK02172.1_2, PK13606.1_2, PK11565.1_2, PK06523.1_3, PK14590.1, PK02239.1_4, PK15462.5_3, PK12583.2_2, PK02181.1, PK06804.1_2, PK28168.1_3, PK25246.1, PK13868.2_2, PK12772.2, PK21751.1, PK05703.1, PK14346.1, PK24770.1, PK17044.1, PK24499.1,
PK12616.1, PK15715.1, PK16895.1_5, PK03920.1, PK23631.1, PK16054.1, PK16072.2, PK29017.1, PK28186.1, PK20442.1, PK11420.3, PK08407.1, PK07017.1_2, PK08827.1, PK17086.1, PK19794.1, PK05843.4_2, PK28077.1, PK28496.1, PK04275.3, PK04277.1_2, PK11632.1, PK29240.1_2, PK06795.1, PK05218.1_2,
PK06787.1, PK17372.1, PK26913.1, PK17848.3, PK13205.1_4, PK24902.1, PK06364.2, PK04256.10, PK16095.2, PK21370.1_2, PK25679.1, PK08227.1, PK15005.1, PK09457.2, PK04280.1_3, PK09631.1, PK26315.1, PK15665.1, PK20664.2, PK19476.1_2, PK27577.1, PK05094.1_2, PK04819.2_3, PK24737.1, PK28550.1,
PK05815.3, PK11584.1, PK24934.1, PK29199.1, PK13692.3_8, PK27415.1_2, PK03151.1_3, PK26133.1_2, PK29764.1, PK08205.1, PK13799.1_2, PK05344.4_3, PK14757.1, PK19026.2_2, PK16585.1, PK05423.2, PK02957.1_2, PK05603.1_4, PK08107.1, PK04276.1, PK18873.1_3, PK26144.1_2, PK19685.2, PK27750.1_3, PK05635.1,
PK21886.2_2, PK28265.1, PK02611.2_4, PK22458.1_2, PK07777.1_2, PK22545.1_2, PK17278.1_3, PK15311.2_3, PK25587.1, PK20477.1_2, PK11505.1_2, PK23011.1_5, PK01969.1_2, PK05186.1, PK05423.3_2, PK09425.1_3, PK20776.1, PK10559.1, PK21565.1_3, PK06990.1, PK13996.1_2, PK13590.1, PK25494.1, PK21095.1, PK02182.1,
PK00599.2_3, PK15248.1, PK24276.1, PK12411.1_2, PK15592.1_2, PK03634.2, PK15213.1_2, PK04497.1_3, PK21081.1_2, PK20721.2, PK16647.1_3, PK25228.1, PK11261.6_2, PK14347.1, PK19963.1, PK00133.1_2, PK07373.1, PK01535.1_6, PK06216.1_3, PK26275.1_3, PK09672.4, PK23874.1, PK13223.1, PK23383.2, PK13064.1_2,
PK24550.1_3, PK02987.2_207, PK09370.1, PK29764.1_2, PK25236.1, PK02890.1_2, PK06612.3, PK01085.1, PK10319.1_2, PK22134.1_2, PK04297.2_2, PK12551.1, PK20027.1, PK04776.1_2, PK07709.3_2, PK23493.1_4, PK01504.1, PK10691.1, PK14956.2, PK20292.1, PK15354.1_3, PK13948.1_2, PK24174.1_2, PK12254.1_3, PK25792.1_2,
PK25531.1, PK05104.2, PK26537.1, PK19730.1_2, PK02611.1_3, PK19891.1_2, PK29041.1, PK10080.2_2, PK20642.1, PK21201.1, PK09310.1, PK05218.1, PK10870.1, PK04812.1, PK09952.2_2, PK05509.1, PK27662.2, PK02743.2, PK15221.1_2, PK00198.1, PK03898.1, PK16382.1, PK11061.2_3, PK03235.1_4, PK01341.2_2,
PK21789.1, PK01494.1, PK05403.2_2, PK11280.1, PK19849.2_3, PK19106.1_4, PK12264.3_3, PK16352.2, PK03568.1, PK24730.1, PK04242.1_3, PK23419.1_2, PK01113.1_2, PK12355.1, PK09703.2_2, PK27099.1, PK14998.1, PK06532.2_3, PK27462.1, PK00876.8, PK03461.1, PK16299.1_374, PK27197.1, PK10902.1, PK17560.5,
PK24167.1_3, PK18994.2_2, PK29451.1, PK02838.7, PK13096.2, PK03950.1, PK13714.2, PK02890.1, PK14727.1, PK29493.1_2, PK00736.3, PK11796.1, PK16144.1, PK09414.1, PK13714.1, PK17561.1_2, PK04497.2, PK11325.1, PK13036.1_2, PK03707.3, PK09765.1_3, PK06829.1, PK17501.2, PK29664.1_2, PK09588.1_2,
PK12155.1_2, PK25773.1, PK06527.1, PK03292.1_3, PK16594.1, PK27768.1, PK06612.2_3, PK00250.1, PK07431.2, PK00503.1, PK17369.1_40, PK09965.1, PK26997.1, PK20162.1, PK29474.1, PK01380.4, PK23257.1_3, PK14672.1, PK23807.1_4, PK06515.3, PK23140.1_2, PK09289.1, PK19306.1_3, PK27070.1_248, PK02653.1_2,
PK03279.2_2, PK26015.1, PK11908.3_2, PK16241.3_3, PK01988.1, PK21200.2_2, PK11980.1_9, PK02576.1_3, PK12105.1, PK01094.1_2, PK15579.1, PK12849.1_2, PK01103.1, PK29712.1, PK00499.1_3, PK27634.1, PK13428.1_2, PK23008.1, PK04852.1_2, PK01330.1, PK02322.1, PK07796.1_3, PK28148.1, PK27308.1, PK26112.1_2,
PK27129.1, PK08994.1, PK24508.1_2, PK15635.1, PK02351.2, PK02172.2_2, PK27754.1_2, PK07091.2_2, PK01733.4, PK27882.1, PK09441.1_2, PK06612.2_4, PK20629.2_3, PK10840.4_2, PK25155.1_6, PK22171.1, PK12159.1_2, PK24095.1_2, PK05853.1_2, PK27016.1, PK03044.2_2, PK15963.1_2, PK20510.1_2, PK14129.1, PK09349.1,
PK04829.2, PK08497.1, PK24507.1, PK07122.1_2, PK11775.1_3, PK13194.1, PK07738.1, PK05278.1, PK22179.2, PK24356.1_2, PK11397.1, PK15943.1, PK00739.2, PK05533.9, PK14031.1, PK04896.1, PK08188.1_3, PK28225.1, PK17369.1_58, PK21525.1_2, PK16299.1_162, PK21788.1_2, PK00713.2_2, PK21885.1, PK16914.1,
PK16552.1_2, PK16403.2, PK27392.1, PK18657.1, PK13288.1_2, PK25215.1, PK12873.1, PK13634.1, PK00144.1, PK29634.1, PK14300.2, PK26796.1_3, PK11332.1, PK03861.2_2, PK21420.2_2, PK07391.1_3, PK13364.1, PK28076.1_4, PK06284.2_2, PK06849.1, PK02291.1, PK03058.3_3, PK26344.1, PK11018.1_62, PK06612.3_3,
PK16072.1_4, PK17525.1, PK00845.1_2, PK20952.1, PK00231.3, PK19437.1, PK16446.2_2, PK24398.1, PK20307.1, PK24073.3_2, PK01245.1, PK05166.1, PK21270.1, PK12786.1, PK25635.1, PK13493.1, PK19224.1, PK10897.1, PK06454.1_3, PK12244.1_2, PK05288.1_2, PK14590.1_3, PK10774.1_2, PK17369.1_36, PK23228.1
